Organism: Cephalopterus ornatus. Proteins placed by automatic annotation (unreviewed entries).

Member: 4-hydroxybenzoate polyprenyltransferase (EC 2.5.1.39). Genes: Ubiad1 (CEPORN_R07890, A0A7K5TYH4)
  all-trans-decaprenyl diphosphate + 4-hydroxybenzoate = 4-hydroxy-3-(all-trans-decaprenyl)benzoate + diphosphate [RHEA:44564]
  menadiol + (2E,6E,10E)-geranylgeranyl diphosphate = menaquinol-4 + diphosphate [RHEA:74083]
Other members. Genes: Coq9 (CEPORN_R06639, A0A7K5TTU9), Coq8a (CEPORN_R00349, A0A7K5UHC4)

Pathway: ubiquinone biosynthesis (cofactor biosynthesis) in Cephalopterus ornatus.
